Pathway: Pinene, camphor and geraniol degradation - Pseudomonas moorei
KEGG pathway pmor00907
Organism: Pseudomonas moorei (Prokaryotes > Bacteria > other Gammaproteobacteria > Pseudomonas)
The steps and any description are KEGG's general ones. This genome's genes are matched to them by orthology.
Class: Metabolism > Metabolism of terpenoids and polyketides

## Reactions
- Geranoyl-CoA => 3-(4-Methylpent-3-en-1-yl)pent-2-enedioyl-CoA. ATP + Geranoyl-CoA + HCO3- <=> ADP + Orthophosphate + 3-(4-Methylpent-3-en-1-yl)pent-2-enedioyl-CoA (R03494, EC 6.4.1.5). Catalysed by geranyl-CoA carboxylase alpha subunit: atuF (PMm318_A29100); geranyl-CoA carboxylase beta subunit: atuC (PMm318_A29130).
- 3-(4-Methylpent-3-en-1-yl)pent-2-enedioyl-CoA => 3-Hydroxy-3-(4-methylpent-3-en-1-yl)glutaryl-CoA. 3-Hydroxy-3-(4-methylpent-3-en-1-yl)glutaryl-CoA <=> 3-(4-Methylpent-3-en-1-yl)pent-2-enedioyl-CoA + H2O (R03493, EC 4.2.1.57). Catalysed by isohexenylglutaconyl-CoA hydratase: atuE (PMm318_A29110).
- 3-Hydroxy-3-(4-methylpent-3-en-1-yl)glutaryl-CoA => 7-Methyl-3-oxo-6-octenoyl-CoA. 3-Hydroxy-3-(4-methylpent-3-en-1-yl)glutaryl-CoA <=> 7-Methyl-3-oxo-6-octenoyl-CoA + Acetate (R08090, EC 4.1.3.4). Catalysed by hydroxymethylglutaryl-CoA lyase: PMm318_A51790.
- 7-Methyl-3-oxo-6-octenoyl-CoA => 5-Methylhex-4-enoyl-CoA. 7-Methyl-3-oxo-6-octenoyl-CoA + CoA <=> 5-Methylhex-4-enoyl-CoA + Acetyl-CoA (R08091, EC 2.3.1.16). Catalysed by acetyl-CoA acyltransferase: PMm318_A27520, fadA (PMm318_A29990), PMm318_A49430, PMm318_A52330, PMm318_A52960.
- (2E)-5-Methylhexa-2,4-dienoyl-CoA => 3-Hydroxy-5-methylhex-4-enoyl-CoA. (2E)-5-Methylhexa-2,4-dienoyl-CoA + H2O <=> 3-Hydroxy-5-methylhex-4-enoyl-CoA (R08093, EC 4.2.1.17). Catalysed by enoyl-CoA hydratase: PMm318_A41330, PMm318_A53740; 3-hydroxyacyl-CoA dehydrogenase / enoyl-CoA hydratase / 3-hydroxybutyryl-CoA epimerase: PMm318_A55010; 3-hydroxyacyl-CoA dehydrogenase / enoyl-CoA hydratase / 3-hydroxybutyryl-CoA epimerase / enoyl-CoA isomerase: fadB (PMm318_A29980).
- 3-Hydroxy-5-methylhex-4-enoyl-CoA => 5-Methyl-3-oxo-4-hexenoyl-CoA. 3-Hydroxy-5-methylhex-4-enoyl-CoA + NAD+ <=> 5-Methyl-3-oxo-4-hexenoyl-CoA + NADH + H+ (R08094, EC 1.1.1.35). Catalysed by 3-hydroxyacyl-CoA dehydrogenase / enoyl-CoA hydratase / 3-hydroxybutyryl-CoA epimerase: PMm318_A55010; 3-hydroxyacyl-CoA dehydrogenase / enoyl-CoA hydratase / 3-hydroxybutyryl-CoA epimerase / enoyl-CoA isomerase: fadB.
- 5-Methyl-3-oxo-4-hexenoyl-CoA => 3-Methylcrotonyl-CoA. 5-Methyl-3-oxo-4-hexenoyl-CoA + CoA <=> 3-Methylcrotonyl-CoA + Acetyl-CoA (R08095, EC 2.3.1.16). Catalysed by acetyl-CoA acyltransferase: PMm318_A27520, fadA, PMm318_A49430, PMm318_A52330, PMm318_A52960.
- cis-2-Methyl-5-isopropylhexa-2,5-dienoyl-CoA => 3-Hydroxy-2,6-dimethyl-5-methylene-heptanoyl-CoA. cis-2-Methyl-5-isopropylhexa-2,5-dienoyl-CoA + H2O <=> 3-Hydroxy-2,6-dimethyl-5-methylene-heptanoyl-CoA (R06411, EC 4.2.1.17). Catalysed by enoyl-CoA hydratase: PMm318_A41330, PMm318_A53740; 3-hydroxyacyl-CoA dehydrogenase / enoyl-CoA hydratase / 3-hydroxybutyryl-CoA epimerase: PMm318_A55010; 3-hydroxyacyl-CoA dehydrogenase / enoyl-CoA hydratase / 3-hydroxybutyryl-CoA epimerase / enoyl-CoA isomerase: fadB.
- trans-2-Methyl-5-isopropylhexa-2,5-dienoyl-CoA => 3-Hydroxy-2,6-dimethyl-5-methylene-heptanoyl-CoA. trans-2-Methyl-5-isopropylhexa-2,5-dienoyl-CoA + H2O <=> 3-Hydroxy-2,6-dimethyl-5-methylene-heptanoyl-CoA (R06412, EC 4.2.1.17). Catalysed by enoyl-CoA hydratase: PMm318_A41330, PMm318_A53740; 3-hydroxyacyl-CoA dehydrogenase / enoyl-CoA hydratase / 3-hydroxybutyryl-CoA epimerase: PMm318_A55010; 3-hydroxyacyl-CoA dehydrogenase / enoyl-CoA hydratase / 3-hydroxybutyryl-CoA epimerase / enoyl-CoA isomerase: fadB.
- Links (R)-(+)-Citronellal and Citronellate. (R)-(+)-Citronellal + NAD+ + H2O <=> Citronellate + NADH + H+ (R08087, EC 1.2.1.-). Catalysed by citronellol/citronellal dehydrogenase: PMm318_A29140; citronellol/citronellal dehydrogenase: PMm318_A07560.
- Citronellate => Citronellyl-CoA. Citronellate + CoA + ATP <=> Citronellyl-CoA + AMP + Diphosphate (R08088, EC 6.2.1.-). Catalysed by citronellyl-CoA synthetase: PMm318_A55130.
- Citronellyl-CoA => Geranoyl-CoA. Citronellyl-CoA + Acceptor <=> Geranoyl-CoA + Reduced acceptor (R08089, EC 1.3.99.-). Catalysed by citronellyl-CoA dehydrogenase: atuD (PMm318_A29120).
- Links (S)-(-)-Citronellal and Citronellate. (S)-(-)-Citronellal + NAD+ + H2O <=> Citronellate + NADH + H+ (R08096, EC 1.2.1.-). Catalysed by citronellol/citronellal dehydrogenase: PMm318_A29140; citronellol/citronellal dehydrogenase: PMm318_A07560.
- Links beta-Citronellol and (R)-(+)-Citronellal. beta-Citronellol + NAD+ <=> (R)-(+)-Citronellal + NADH + H+ (R10125, EC 1.1.1.-). Catalysed by citronellol/citronellal dehydrogenase: PMm318_A29140; citronellol/citronellal dehydrogenase: PMm318_A07560.
- Links (-)-Citronellol and (S)-(-)-Citronellal. (-)-Citronellol + NAD+ <=> (S)-(-)-Citronellal + NADH + H+ (R10126, EC 1.1.1.-). Catalysed by citronellol/citronellal dehydrogenase: PMm318_A29140; citronellol/citronellal dehydrogenase: PMm318_A07560.
